Starch and sucrose metabolism in Thermoanaerobacter italicus Ab9
Subsystem of EMBL GEMs Thermoanaerobacter italicus Ab9, a genome-scale metabolic model of Thermoanaerobacter italicus Ab9. It holds 3 reactions and 3 genes.
The model file names no subsystems; reactions are grouped by the subsystem or pathway that their identifiers have in BiGG, VMH, KEGG or MetaCyc, so a group may be only a fragment of its pathway.

- H2O + Cellobiose => 2 D-Glucose in the cytosol. Beta-glucosidase (EC 3.2.1.74), encoded by WP_012994360.1.
- H2O + Maltose => 2 D-Glucose in the cytosol. Alpha glucosidase (EC 3.2.1.20), encoded by WP_012994553.1.
- Maltose + Phosphate => D-Glucose + Beta D Glucose 1 phosphate in the cytosol. Maltose phosphorylase (EC 2.4.1.8), encoded by WP_012994850.1.